Organism: Nocardioides currus. Proteins placed by automatic annotation (unreviewed entries).

Sub-pathway: (S)-tetrahydrodipicolinate from L-aspartate
Step 1 of 4: aspartate kinase (EC 2.7.2.4). Genes: C7S10_03990 (A0A2R7Z2T4)
  L-aspartate + ATP = 4-phospho-L-aspartate + ADP [RHEA:23776]
Step 2 of 4: aspartate-semialdehyde dehydrogenase (EC 1.2.1.11). Genes: asd (C7S10_03985, A0A2R7Z2L0)
  L-aspartate 4-semialdehyde + phosphate + NADP(+) = 4-phospho-L-aspartate + NADPH + H(+) [RHEA:24284]
Step 3 of 4: 4-hydroxy-tetrahydrodipicolinate synthase (EC 4.3.3.7). Genes: dapA (C7S10_20835, A0A2R7YSH0)
  L-aspartate 4-semialdehyde + pyruvate = (2S,4S)-4-hydroxy-2,3,4,5-tetrahydrodipicolinate + H2O + H(+) [RHEA:34171]
Step 4 of 4: 4-hydroxy-tetrahydrodipicolinate reductase (EC 1.17.1.8). Genes: dapB (C7S10_12960, A0A2R7YWA5)
  (S)-2,3,4,5-tetrahydrodipicolinate + NAD(+) + H2O = (2S,4S)-4-hydroxy-2,3,4,5-tetrahydrodipicolinate + NADH + H(+) [RHEA:35323]
  (S)-2,3,4,5-tetrahydrodipicolinate + NADP(+) + H2O = (2S,4S)-4-hydroxy-2,3,4,5-tetrahydrodipicolinate + NADPH + H(+) [RHEA:35331]

Sub-pathway: LL-2,6-diaminopimelate from (S)-tetrahydrodipicolinate (succinylase route)
Step 1 of 3: 2,3,4,5-tetrahydropyridine-2,6-dicarboxylate N-succinyltransferase (EC 2.3.1.117). Genes: dapD (C7S10_18765, A0A2R7YSQ2)
  (S)-2,3,4,5-tetrahydrodipicolinate + succinyl-CoA + H2O = (S)-2-succinylamino-6-oxoheptanedioate + CoA [RHEA:17325]

Sub-pathway: DL-2,6-diaminopimelate from LL-2,6-diaminopimelate
Step 1 of 1: diaminopimelate epimerase (EC 5.1.1.7). Genes: dapF (C7S10_01690, A0A2R7Z1I7)
  (2S,6S)-2,6-diaminopimelate = meso-2,6-diaminopimelate [RHEA:15393]

Sub-pathway: L-lysine from DL-2,6-diaminopimelate
Step 1 of 1: diaminopimelate decarboxylase (EC 4.1.1.20). Genes: lysA (C7S10_14275, A0A2R7YV51)
  meso-2,6-diaminopimelate + H(+) = L-lysine + CO2 [RHEA:15101]

Pathway: L-lysine biosynthesis via DAP pathway (amino-acid biosynthesis) in Nocardioides currus.
